TRIUR3_13805 targets
Triticum urartu, PlantRegMap

Method: promoter scan with the factor's binding motif, no further support

Genes with the motif in their promoter (425):
TRIUR3_14707 TRIUR3_21599 TRIUR3_33869 TRIUR3_07439 TRIUR3_01842 TRIUR3_34548 TRIUR3_20171 TRIUR3_22937 EPlTURG00000002055 TRIUR3_08598 TRIUR3_16754 TRIUR3_12126 TRIUR3_34568 TRIUR3_05114 TRIUR3_02386 TRIUR3_01960 TRIUR3_07430 TRIUR3_25167 TRIUR3_16721 TRIUR3_21532 TRIUR3_02556 TRIUR3_07513 TRIUR3_08066 TRIUR3_35253 TRIUR3_14388
TRIUR3_01651 TRIUR3_20945 TRIUR3_04475 TRIUR3_03730 TRIUR3_08519 TRIUR3_05445 TRIUR3_21585 TRIUR3_08787 TRIUR3_18812 TRIUR3_07304 TRIUR3_22172 TRIUR3_05237 TRIUR3_01610 TRIUR3_26264 TRIUR3_00784 TRIUR3_01535 TRIUR3_31952 TRIUR3_30960 TRIUR3_07752 TRIUR3_17531 TRIUR3_33094 TRIUR3_05338 EPlTURG00000010001 TRIUR3_03712 TRIUR3_19461
TRIUR3_13764 TRIUR3_20341 TRIUR3_09592 TRIUR3_11919 TRIUR3_14835 TRIUR3_14449 TRIUR3_01212 TRIUR3_29755 EPlTURG00000010024 TRIUR3_28967 TRIUR3_01582 TRIUR3_22943 TRIUR3_30828 TRIUR3_29969 TRIUR3_19240 TRIUR3_25015 TRIUR3_34456 TRIUR3_30284 TRIUR3_21022 TRIUR3_25058 TRIUR3_28491 TRIUR3_20557 TRIUR3_04511 TRIUR3_08870 TRIUR3_11192
TRIUR3_33111 TRIUR3_00829 TRIUR3_15474 TRIUR3_04826 TRIUR3_29655 TRIUR3_35434 TRIUR3_33671 TRIUR3_24395 TRIUR3_00173 TRIUR3_26164 EPlTURG00000001100 TRIUR3_07719 TRIUR3_17890 TRIUR3_03397 TRIUR3_19996 TRIUR3_23714 TRIUR3_24621 EPlTURG00000000345 TRIUR3_25133 TRIUR3_09718 TRIUR3_03685 TRIUR3_17869 TRIUR3_06549 TRIUR3_00859 EPlTURG00000001399
TRIUR3_08714 TRIUR3_04528 TRIUR3_00828 TRIUR3_34993 TRIUR3_04069 TRIUR3_32476 TRIUR3_05608 TRIUR3_19558 TRIUR3_08957 TRIUR3_19278 TRIUR3_23845 TRIUR3_07155 TRIUR3_22135 TRIUR3_12350 TRIUR3_27703 TRIUR3_17759 TRIUR3_01760 TRIUR3_07755 EPlTURG00000002618 TRIUR3_30885 TRIUR3_12371 TRIUR3_15392 TRIUR3_00383 TRIUR3_27015 TRIUR3_19629
TRIUR3_22232 TRIUR3_22075 TRIUR3_05014 EPlTURG00000000804 TRIUR3_34699 TRIUR3_01237 TRIUR3_26922 TRIUR3_19608 TRIUR3_25997 TRIUR3_19957 TRIUR3_05501 TRIUR3_31826 EPlTURG00000000862 TRIUR3_32675 TRIUR3_26212 TRIUR3_00418 TRIUR3_35380 TRIUR3_30532 TRIUR3_24659 TRIUR3_07539 TRIUR3_01091 TRIUR3_22634 TRIUR3_07568 TRIUR3_11912 TRIUR3_06588
TRIUR3_23019 TRIUR3_24858 TRIUR3_13776 TRIUR3_01241 TRIUR3_14027 TRIUR3_16603 EPlTURG00000000878 TRIUR3_14713 EPlTURG00000000915 TRIUR3_12185 TRIUR3_08222 TRIUR3_24967 TRIUR3_07587 TRIUR3_03183 TRIUR3_34635 TRIUR3_33656 TRIUR3_35238 TRIUR3_07957 TRIUR3_11158 TRIUR3_18514 EPlTURG00000000171 TRIUR3_00599 TRIUR3_30892 TRIUR3_19977 TRIUR3_20977
TRIUR3_13314 TRIUR3_01490 TRIUR3_31243 TRIUR3_12195 TRIUR3_27993 TRIUR3_33390 TRIUR3_30529 TRIUR3_14705 TRIUR3_16009 TRIUR3_03060 EPlTURG00000000585 TRIUR3_06574 TRIUR3_02854 TRIUR3_19806 TRIUR3_13472 EPlTURG00000001144 TRIUR3_25501 TRIUR3_20577 TRIUR3_23073 EPlTURG00000001269 TRIUR3_05739 TRIUR3_04422 TRIUR3_30193 TRIUR3_25439 TRIUR3_09691
TRIUR3_29106 TRIUR3_19330 TRIUR3_25966 TRIUR3_20281 TRIUR3_03929 EPlTURG00000002026 TRIUR3_18163 TRIUR3_18143 TRIUR3_35171 TRIUR3_08718 TRIUR3_13083 TRIUR3_09458 TRIUR3_04738 TRIUR3_19217 TRIUR3_18094 TRIUR3_26138 TRIUR3_06380 TRIUR3_07749 TRIUR3_29857 TRIUR3_00941 TRIUR3_08187 TRIUR3_23607 TRIUR3_26639 TRIUR3_12349 TRIUR3_29651
TRIUR3_33341 TRIUR3_07959 TRIUR3_27908 TRIUR3_27540 EPlTURG00000001349 TRIUR3_12885 TRIUR3_23913 TRIUR3_01586 EPlTURG00000001050 TRIUR3_14460 TRIUR3_16790 TRIUR3_25879 TRIUR3_17280 TRIUR3_17862 TRIUR3_16696 TRIUR3_21974 TRIUR3_24100 TRIUR3_01309 TRIUR3_32410 TRIUR3_28984 TRIUR3_03134 TRIUR3_06319 TRIUR3_00598 TRIUR3_33503 TRIUR3_30906
TRIUR3_08982 TRIUR3_22460 TRIUR3_03684 TRIUR3_32868 TRIUR3_13600 TRIUR3_14742 TRIUR3_03234 TRIUR3_03255 TRIUR3_01088 EPlTURG00000000342 TRIUR3_04484 EPlTURG00000000107 TRIUR3_26424 TRIUR3_11337 TRIUR3_22462 TRIUR3_33172 TRIUR3_18350 TRIUR3_22079 TRIUR3_01444 TRIUR3_23552 TRIUR3_25953 TRIUR3_10615 EPlTURG00000001443 TRIUR3_32425 TRIUR3_34924
TRIUR3_33995 TRIUR3_14860 TRIUR3_21053 TRIUR3_34031 TRIUR3_33179 TRIUR3_34587 TRIUR3_14015 TRIUR3_08728 TRIUR3_08702 TRIUR3_17031 TRIUR3_35404 TRIUR3_35126 TRIUR3_25933 TRIUR3_35190 TRIUR3_02195 TRIUR3_25370 TRIUR3_26845 TRIUR3_11311 EPlTURG00000001460 TRIUR3_29939 TRIUR3_02249 TRIUR3_19161 TRIUR3_28680 TRIUR3_13542 TRIUR3_01217
TRIUR3_10229 TRIUR3_02716 TRIUR3_04059 TRIUR3_34823 TRIUR3_31566 TRIUR3_05685 TRIUR3_20045 TRIUR3_10800 TRIUR3_16928 TRIUR3_18536 TRIUR3_24074 TRIUR3_31007 TRIUR3_14376 TRIUR3_07864 TRIUR3_08675 TRIUR3_08045 TRIUR3_21093 TRIUR3_19313 TRIUR3_18146 TRIUR3_32636 TRIUR3_05511 TRIUR3_14155 TRIUR3_11712 TRIUR3_10823 TRIUR3_28462
TRIUR3_14571 TRIUR3_26861 TRIUR3_21405 TRIUR3_18383 TRIUR3_31111 TRIUR3_26059 TRIUR3_19618 TRIUR3_31645 TRIUR3_25746 TRIUR3_27658 TRIUR3_00659 TRIUR3_22343 TRIUR3_31869 TRIUR3_30807 TRIUR3_16876 TRIUR3_21071 TRIUR3_03788 TRIUR3_29283 TRIUR3_12509 TRIUR3_02511 TRIUR3_31641 TRIUR3_23023 TRIUR3_15480 TRIUR3_05379 TRIUR3_25020
TRIUR3_19487 TRIUR3_21766 TRIUR3_02335 TRIUR3_05840 TRIUR3_20867 TRIUR3_19155 TRIUR3_25308 TRIUR3_21877 TRIUR3_30190 TRIUR3_07562 TRIUR3_19643 TRIUR3_24859 TRIUR3_33243 TRIUR3_16764 TRIUR3_19746 TRIUR3_29667 TRIUR3_10638 TRIUR3_33743 TRIUR3_13825 TRIUR3_33048 TRIUR3_33474 TRIUR3_05743 TRIUR3_13428 TRIUR3_15240 TRIUR3_13063
TRIUR3_08829 EPlTURG00000001747 TRIUR3_04050 TRIUR3_16604 TRIUR3_02389 TRIUR3_07398 TRIUR3_08201 TRIUR3_29408 TRIUR3_00406 TRIUR3_23530 TRIUR3_21726 TRIUR3_15821 TRIUR3_19632 TRIUR3_24662 EPlTURG00000001045 TRIUR3_13724 TRIUR3_13771 TRIUR3_28198 TRIUR3_21021 TRIUR3_07779 TRIUR3_09181 EPlTURG00000000185 TRIUR3_10957 TRIUR3_25144 EPlTURG00000001852
TRIUR3_33582 TRIUR3_16712 EPlTURG00000001750 TRIUR3_23449 TRIUR3_08099 TRIUR3_06874 TRIUR3_18529 EPlTURG00000001859 TRIUR3_18522 TRIUR3_25694 TRIUR3_18850 TRIUR3_12592 TRIUR3_18310 TRIUR3_04555 TRIUR3_32875 TRIUR3_11496 TRIUR3_00503 TRIUR3_19031 TRIUR3_24529 TRIUR3_34955 TRIUR3_03550 TRIUR3_26270 TRIUR3_32038 TRIUR3_24843 TRIUR3_31278
